Gut microbiome atlas model msp_1548: Pyruvate metabolism
Organism: unclassified Fournierella (metagenomic species pangenome msp_1548)
10 reactions.
The model file names no subsystems; reactions are grouped by the subsystem or pathway that their identifiers have in BiGG, VMH, KEGG or MetaCyc, so a group may be only a fragment of its pathway.

reaction | equation | compartment | EC | gene rule | PMID
rxn00151: ATP:pyruvate,orthophosphate phosphotransferase | PPi + AMP + Phosphoenolpyruvate -> ATP + Phosphate + Pyruvate + H+ | cytosol | 2.7.9.1 | - | -
rxn00152: Pyruvate:oxygen 2-oxidoreductase (phosphorylating) | O2 + Phosphate + Pyruvate + 2 H+ -> CO2 + H2O2 + Acetylphosphate | cytosol | 1.2.3.3 | - | -
rxn00157: Acetyl-CoA:formate C-acetyltransferase | CoA + Pyruvate -> Acetyl-CoA + Formate | cytosol | 2.3.1.54 | - | -
rxn00159: (S)-Malate:NADP+ oxidoreductase(oxaloacetate-decarboxylating) | NAD + L-Malate <-> NADH + CO2 + Pyruvate | cytosol | 1.1.1.38, 1.1.1.39, 1.1.1.40, 4.1.1.3 | - | -
rxn00161: (S)-Malate:NADP+ oxidoreductase(oxaloacetate-decarboxylating) | NADP + L-Malate <-> NADPH + CO2 + Pyruvate | cytosol | 1.1.1.38, 1.1.1.39, 1.1.1.40, 4.1.1.3 | - | -
rxn00162: Oxaloacetate carboxy-lyase | Oxaloacetate + H+ -> CO2 + Pyruvate | cytosol | 4.1.1.3 | - | -
rxn01274: S-(2-Hydroxyacyl)glutathione hydrolase | H2O + (R)-S-Lactoylglutathione -> GSH + H+ + D-Lactate | cytosol | 3.1.2.6 | - | -
rxn01667: NTP:pyruvate O2-phosphotransferase | Phosphoenolpyruvate + NDP -> Pyruvate + NTP | cytosol | 2.7.1.40 | - | -
rxn01834: (R)-S-Lactoylglutathione methylglyoxal-lyase (isomerizing) | (R)-S-Lactoylglutathione -> GSH + 2-Oxopropanal | cytosol | 4.4.1.5 | - | -
rxn01831: (R)-Lactaldehyde:NAD+ oxidoreductase | NADH + H+ + 2-Oxopropanal -> NAD + D-Lactaldehyde | cytosol | 1.1.1.78, 1.1.1.79, 1.1.1.21 | - | -